Pathway: Caprolactam degradation - Cyclobacterium amurskyense
KEGG pathway camu00930
Organism: Cyclobacterium amurskyense (Prokaryotes > Bacteria > Bacteroidota > Cyclobacterium)
Genes are placed on KEGG's reference pathway by orthology. The organism may not use every step.
Only part of this genome's gene assignments is listed here.
Class: Metabolism > Xenobiotics biodegradation and metabolism

[Reactions]
* epsilon-Caprolactone => 6-Hydroxyhexanoic acid. epsilon-Caprolactone + H2O <=> 6-Hydroxyhexanoic acid (R03751, EC 3.1.1.17). Catalysed by gluconolactonase: CA2015_1062, CA2015_1927, CA2015_2388, CA2015_3883, CA2015_3990.
* 6-Hydroxyhexanoic acid => Adipate semialdehyde. 6-Hydroxyhexanoic acid + NADP+ <=> Adipate semialdehyde + NADPH + H+ (R05231, EC 1.1.1.2). Catalysed by alcohol dehydrogenase (NADP+): CA2015_3317, CA2015_3400, CA2015_3401.
